One subsystem of AGORA2 Carnobacterium maltaromaticum ATCC 35586, a genome-scale metabolic model of Carnobacterium maltaromaticum ATCC 35586, version 2.01: 68 reactions and 32 genes.

1. CDP-glycerol polyglycerophosphate glycerophosphotransferase
   N-Acetyl-beta-D-mannosaminyl-1,4-N-acetyl-D- glucosaminyldiphosphoundecaprenol + 45 CDPglycerol <=> 45 CMP + 45 proton + Prenol-45n teichoic acid  (cytosol)
   Genes: KQG_RS0116380 and unknown gene

2. D-alanine-polyphosphoribitol ligase
   45 D-alanine + 45 ATP + Prenol-45n teichoic acid => 45 AMP + 45 Water + 45 Diphosphate + Prenol-45n teichoic acid-alanine substituted  (cytosol)
   Genes: KQG_RS0114445 and KQG_RS0114450 and KQG_RS0114440 and KQG_RS0114455

3. Teichoic acid D-alanine substituted export
   Peptidoglycan polymer (n-1 subunits) + Prenol-45n teichoic acid-alanine substituted <=> glycerol teichoic acid (n=45), linked, D-ala substituted + Undecaprenyl phosphate  (cytosol)

4. UDP-N-acetylglucosamine:undecaprenylphosphate N-acetylglucosamine -1-phosphate transferase, EC 2.7.8.33
   UDP-N-acetyl-alpha-D-glucosamine(2-) + Undecaprenyl phosphate => UMP + Undecaprenyl diphospho N-acetyl-glucosamine  (cytosol)
   Genes: KQG_RS0106205

5. Minor teichoic acid synthesis (n=30)
   Water + 30 UDP-N-acetyl-D-galactosamine(2-) + 30 UDPglucose <=> minor teichoic acid (acetylgalactosamine glucose phosphate, n=30) + 30 UDP + 30 UMP  (cytosol)

6. teichuronic acid n=45 unlinked GalNAc-GlcA repeated
   45 UDP-N-acetyl-D-galactosamine(2-) + 45 UDP-D-glucuronate <=> 45 proton + teichuronic acid (GlcA + GalNac, 45 repeating unit) + 45 UDP + 45 UMP  (cytosol)
   Genes: unknown genes and KQG_RS0110335 and unknown gene and KQG_RS0110345 and unknown gene

7. phospho-N-acetylmuramoyl-pentapeptide-transferase (gamma-glutamate), EC 2.7.8.13
   UDP-N-acetylmuramoyl-L-alanyl-gamma-D-glutamyl-L-lysyl-D-alanyl-D-alanine + Undecaprenyl phosphate => Undecaprenyl-diphospho-N-acetylmuramoyl-L-alanyl-gamma-D-glutamyl-L-lysyl-D-alanyl-D-alanine + UMP  (cytosol)
   Genes: KQG_RS0112370

8. UDP-N-acetylglucosamine-N-acetylmuramyl-(pentapeptide)pyrophosphoryl-undecaprenol N-acetylglucosamine transferase, EC 2.4.1.227
   Undecaprenyl-diphospho-N-acetylmuramoyl-L-alanyl-gamma-D-glutamyl-L-lysyl-D-alanyl-D-alanine + UDP-N-acetyl-alpha-D-glucosamine(2-) => proton + Undecaprenyl-diphospho-N-acetylmuramoyl-(N-acetylglucosamine)-L-alanyl-gamma-D-glutamyl-L-lysyl-D-alanyl-D-alanine + UDP  (cytosol)
   Genes: KQG_RS0112380

9. glutamine synthetase (uaaGgla), EC 6.3.1.2
   ATP + Ammonium + Undecaprenyl-diphospho-N-acetylmuramoyl-(N-acetylglucosamine)-L-alanyl-gamma-D-glutamyl-L-lysyl-D-alanyl-D-alanine => ADP + proton + hydrogenphosphate + Undecaprenyl-diphospho-N-acetylmuramoyl-(N-acetylglucosamine)-L-alanyl-D-isoglutaminyl-L-lysyl-D-alanyl-D-alanine  (cytosol)
   Genes: KQG_RS0112110

10. phospho-N-acetylmuramoyl-pentapeptide-transferase (meso-2,6-diaminopimelate), EC 2.7.8.13
   Undecaprenyl phosphate + UDP-N-acetylmuramoyl-L-alanyl-D-glutamyl-meso-2,6-diaminopimeloyl-D-alanyl-D-alanine => Undecaprenyl-diphospho-N-acetylmuramoyl-L-alanyl-D-glutamyl-meso-2,6-diaminopimeloyl-D-alanyl-D-alanine + UMP  (cytosol)
   Genes: KQG_RS0112370

11. UDP-N-acetylglucosamine-N-acetylmuramyl-(pentapeptide)pyrophosphoryl-undecaprenol N-acetylglucosamine transferase, EC 2.4.1.227
   UDP-N-acetyl-alpha-D-glucosamine(2-) + Undecaprenyl-diphospho-N-acetylmuramoyl-L-alanyl-D-glutamyl-meso-2,6-diaminopimeloyl-D-alanyl-D-alanine => proton + Undecaprenyl-diphospho-N-acetylmuramoyl-(N-acetylglucosamine)-L-ala-D-glu-meso-2,6-diaminopimeloyl-D-ala-D-ala + UDP  (cytosol)
   Genes: KQG_RS0112380

12. glutamine synthetase (uaagmda), EC 6.3.1.2
   ATP + Ammonium + Undecaprenyl-diphospho-N-acetylmuramoyl-(N-acetylglucosamine)-L-ala-D-glu-meso-2,6-diaminopimeloyl-D-ala-D-ala => ADP + proton + hydrogenphosphate + Undecaprenyl-diphospho-N-acetylmuramoyl-(N-acetylglucosamine)-L-alanyl-D-glutaminyl-meso-2,6-diaminopimeloyl-D-alanyl-D-alanine  (cytosol)
   Genes: KQG_RS0112110

13. Peptidoglycan subunit synthesis
   Peptidoglycan polymer (n-1 subunits) + proton + Undecaprenyl-diphospho-N-acetylmuramoyl-(N-acetylglucosamine)-L-ala-D-glu-meso-2,6-diaminopimeloyl-D-ala-D-ala => Peptidoglycan polymer (n subunits) + Carbon dioxide + Undecaprenyl diphosphate  (cytosol)
   Genes: KQG_RS0105255 or KQG_RS0107070 or KQG_RS18195

14. undecaprenyl-diphosphatase, EC 3.6.1.27
   Water + Undecaprenyl diphosphate => proton + hydrogenphosphate + Undecaprenyl phosphate  (cytosol)
   Genes: KQG_RS0111610

15. Teichoic acid glucose substituted export
   Peptidoglycan polymer (n-1 subunits) + Prenol-45n teichoic acid-glucose substituted <=> glycerol teichoic acid (n=45), linked, glucose substituted + Undecaprenyl phosphate  (cytosol)

16. Teichoic acid unsubstituted export
   Peptidoglycan polymer (n-1 subunits) + Prenol-45n teichoic acid <=> glycerol teichoic acid (n=45), linked, unsubstituted + Undecaprenyl phosphate  (cytosol)

17. Polyglycerol-phosphate alpha-glucosyltransferase
   Prenol-45n teichoic acid + 45 UDPglucose <=> 45 proton + Prenol-45n teichoic acid-glucose substituted + 45 UDP  (cytosol)
   Genes: KQG_RS0108935

18. Ethanolamine ammonia-lyase, EC 4.3.1.7
   Ethanolamine => Acetaldehyde + Ammonium  (cytosol)
   Genes: KQG_RS0114210 or KQG_RS0114215

19. glucosamine-1-phosphate N-acetyltransferase, EC 2.3.1.157
   Acetyl-CoA + D-Glucosamine 1-phosphate => N-Acetyl-D-glucosamine 1-phosphate + Coenzyme A + proton  (cytosol)
   Genes: KQG_RS0114285 and KQG_RS0114285

20. glutamine synthetase (uaaAgld), EC 6.3.1.2
   ATP + Ammonium + Undecaprenyl-diphospho-N-acetylmuramoyl-(N-acetylglucosamine)-L-alanyl-D-glutamyl-L-lysyl-D-alanyl-D-alanine => ADP + proton + hydrogenphosphate + Undecaprenyl-diphospho-N-acetylmuramoyl-(N-acetylglucosamine)-L-alanyl-D-glutaminyl-L-lysyl-D-alanyl-D-alanine  (cytosol)
   Genes: KQG_RS0112110

21. Hexadecanoyl(palmitoyl)-glycerol-3-phosphate O-acyltransferase
   Glycerol 3-phosphate + fa6coa,Iso-C16:0 CoA Isohexadecanoyl-CoA <=> 1-hexadecanoyl-sn-glycerol 3-phosphate + Coenzyme A  (cytosol)
   Genes: (KQG_RS0101385 or KQG_RS0110725) and KQG_RS0100340

22. phosphoglucosamine mutase, EC 5.4.2.10
   D-Glucosamine 1-phosphate <=> D-Glucosamine 6-phosphate  (cytosol)
   Genes: KQG_RS0100925 or KQG_RS0106395

23. Stearoyl-glycerol-3-phosphate O-acyltransferase
   Glycerol 3-phosphate + Stearoyl-CoA (n-C18:0CoA) => 1-octadecanoyl-sn-glycerol 3-phosphate + Coenzyme A  (cytosol)
   Genes: KQG_RS0100340 and (KQG_RS0110725 or KQG_RS0101385)

24. Tetradecanoyl-CoA(myristoyl)-glycerol-3-phosphate O-acyltransferase
   Glycerol 3-phosphate + Tetradecanoyl-CoA (n-C14:0CoA) <=> 1-tetradecanoyl-sn-glycerol 3-phosphate + Coenzyme A  (cytosol)
   Genes: KQG_RS0100340 and (KQG_RS0110725 or KQG_RS0101385)

25. DTDP-4-Dehydrorhamnose 3, 5-Epimerase, EC 5.1.3.13
   dTDP-4-dehydro-6-deoxy-alpha-D-glucose(2-) => dTDP-4-dehydro-6-deoxy-L-mannose(2-)  (cytosol)
   Genes: KQG_RS0106115

26. myristoyl-lipoteichoic acid synthesis (n=24), linked, unsubstituted, EC 2.7.8.12
   24 CDPglycerol + Diglucosyl-1,2 dimyristoylglycerol <=> 24 CMP + 24 proton + Myristoyllipoteichoic acid (n=24), linked, unsubstituted  (cytosol)
   Genes: KQG_RS0116380

27. Myristoyl-lipoteichoic acid synthesis n=24 linked glucose substituted
   Myristoyllipoteichoic acid (n=24), linked, unsubstituted + 24 UDPglucose <=> 24 proton + Myristoyllipoteichoic acid (n=24), linked, glucose substituted + 24 UDP  (cytosol)
   Genes: KQG_RS0108935

28. Myristoyl-lipoteichoic acid synthesis n=24 unlinked D-alanine substituted
   24 D-alanine + 24 ATP + Myristoyllipoteichoic acid (n=24), linked, unsubstituted => 24 AMP + 24 Water + Myristoyllipoteichoic acid (n=24), linked, D-alanine substituted + 24 Diphosphate  (cytosol)
   Genes: KQG_RS0114455

29. myristoyl-lipoteichoic acid synthesis (n=24), linked, N-acetylglucosamine substituted, EC 2.7.8.-
   Myristoyllipoteichoic acid (n=24), linked, unsubstituted + 24 UDP-N-acetyl-alpha-D-glucosamine(2-) <=> 24 proton + Myristoyllipoteichoic acid (n=24), linked, N-acetyl-D-glucosamine + 24 UDP  (cytosol)
   Genes: KQG_RS0106205

30. palmitoyl-lipoteichoic acid synthesis (n=24), linked, unsubstituted, EC 2.7.8.12
   24 CDPglycerol + Diglucosyl-1,2 dipalmitoylglycerol <=> 24 CMP + 24 proton + Palmitoyllipoteichoic acid (n=24), linked, unsubstituted  (cytosol)
   Genes: KQG_RS0116380

31. Palmitoyl-lipoteichoic acid synthesis n=24 linked glucose substituted
   Palmitoyllipoteichoic acid (n=24), linked, unsubstituted + 24 UDPglucose <=> 24 proton + Palmitoyllipoteichoic acid (n=24), linked, glucose substituted + 24 UDP  (cytosol)
   Genes: KQG_RS0108935

32. Palmitoyl-lipoteichoic acid synthesis n=24 unlinked D-alanine substituted
   24 D-alanine + 24 ATP + Palmitoyllipoteichoic acid (n=24), linked, unsubstituted => 24 AMP + 24 Water + Palmitoyllipoteichoic acid (n=24), linked, D-alanine substituted + 24 Diphosphate  (cytosol)
   Genes: KQG_RS0114455

33. palmitoyl-lipoteichoic acid synthesis (n=24), linked, N-acetylglucosamine substituted, EC 2.7.8.-
   Palmitoyllipoteichoic acid (n=24), linked, unsubstituted + 24 UDP-N-acetyl-alpha-D-glucosamine(2-) <=> 24 proton + Palmitoyllipoteichoic acid (n=24), linked, N-acetyl-D-glucosamine + 24 UDP  (cytosol)
   Genes: KQG_RS0106205

34. stearoyl-lipoteichoic acid synthesis (n=24), linked, unsubstituted, EC 2.7.8.12
   24 CDPglycerol + Diglucosyl-1,2 distearoylglycerol <=> 24 CMP + 24 proton + Stearoyllipoteichoic acid (n=24), linked, unsubstituted  (cytosol)
   Genes: KQG_RS0116380

35. Stearoyl-lipoteichoic acsd synthesis n=24 linked glucose substituted
   Stearoyllipoteichoic acid (n=24), linked, unsubstituted + 24 UDPglucose <=> 24 proton + Stearoyllipoteichoic acid (n=24), linked, glucose substituted + 24 UDP  (cytosol)
   Genes: KQG_RS0108935

36. Stearoyl-lipoteichoic acid synthesis n=24 unlinked D-alanine substituted
   24 D-alanine + 24 ATP + Stearoyllipoteichoic acid (n=24), linked, unsubstituted => 24 AMP + 24 Water + 24 Diphosphate + Stearoyllipoteichoic acid (n=24), linked, D-alanine substituted  (cytosol)
   Genes: KQG_RS0114455

37. stearoyl-lipoteichoic acid synthesis (n=24), linked, N-acetylglucosamine substituted, EC 2.7.8.-
   Stearoyllipoteichoic acid (n=24), linked, unsubstituted + 24 UDP-N-acetyl-alpha-D-glucosamine(2-) <=> 24 proton + Stearoyllipoteichoic acid (n=24), linked, N-acetyl-D-glucosamine + 24 UDP  (cytosol)
   Genes: KQG_RS0106205

38. anteisopentadecanoyl-lipoteichoic acid synthesis (n=24), linked, unsubstituted, EC 2.7.8.12
   24 CDPglycerol + Diglucosyl-1,2 dianteisopentadecanoylglycerol <=> Anteisopentadecanoyllipoteichoic acid (n=24), linked, unsubstituted + 24 CMP + 24 proton  (cytosol)
   Genes: KQG_RS0116380

39. Anteisopentadecanoyl-lipoteichoic acid synthesis n=24 linked glucose substituted
   Anteisopentadecanoyllipoteichoic acid (n=24), linked, unsubstituted + 24 UDPglucose <=> Anteisopentadecanoyllipoteichoic acid (n=24), linked, glucose substituted + 24 proton + 24 UDP  (cytosol)
   Genes: KQG_RS0108935

40. Anteisopentadecanoyl-lipoteichoic acid synthesis n=24 unlinked D-alanine substituted
   Anteisopentadecanoyllipoteichoic acid (n=24), linked, unsubstituted + 24 D-alanine + 24 ATP => Anteisopentadecanoyllipoteichoic acid (n=24), linked, D-alanine substituted + 24 AMP + 24 Water + 24 Diphosphate  (cytosol)
   Genes: KQG_RS0114455

41. anteisopentadecanoyl-lipoteichoic acid synthesis (n=24), linked, N-acetylglucosamine substituted, EC 2.7.8.-
   Anteisopentadecanoyllipoteichoic acid (n=24), linked, unsubstituted + 24 UDP-N-acetyl-alpha-D-glucosamine(2-) <=> Anteisopentadecanoyllipoteichoic acid (n=24), linked, N-acetyl-D-glucosamine + 24 proton + 24 UDP  (cytosol)
   Genes: KQG_RS0106205

42. anteisoheptadecanoyl-lipoteichoic acid synthesis (n=24), linked, unsubstituted, EC 2.7.8.12
   24 CDPglycerol + Diglucosyl-1,2 dianteisoheptadecanoylglycerol <=> Anteisoheptadecanoyllipoteichoic acid (n=24), linked, unsubstituted + 24 CMP + 24 proton  (cytosol)
   Genes: KQG_RS0116380

43. Anteisoheptadecanoyl-lipoteichoic acid synthesis n=24 linked glucose substituted
   Anteisoheptadecanoyllipoteichoic acid (n=24), linked, unsubstituted + 24 UDPglucose <=> Anteisoheptadecanoyllipoteichoic acid (n=24), linked, glucose substituted + 24 proton + 24 UDP  (cytosol)
   Genes: KQG_RS0108935

44. Anteisoheptadecanoyl-lipoteichoic acid synthesis n=24 unlinked D-alanine substituted
   Anteisoheptadecanoyllipoteichoic acid (n=24), linked, unsubstituted + 24 D-alanine + 24 ATP => Anteisoheptadecanoyllipoteichoic acid (n=24), linked, D-alanine substituted + 24 AMP + 24 Water + 24 Diphosphate  (cytosol)
   Genes: KQG_RS0114455

45. anteisoheptadecanoyl-lipoteichoic acid synthesis (n=24), linked, N-acetylglucosamine substituted, EC 2.7.8.-
   Anteisoheptadecanoyllipoteichoic acid (n=24), linked, unsubstituted + 24 UDP-N-acetyl-alpha-D-glucosamine(2-) <=> Anteisoheptadecanoyllipoteichoic acid (n=24), linked, N-acetyl-D-glucosamine + 24 proton + 24 UDP  (cytosol)
   Genes: KQG_RS0106205

46. isotetradecanoyl-lipoteichoic acid synthesis (n=24), linked, unsubstituted, EC 2.7.8.12
   24 CDPglycerol + Diglucosyl-1,2 diisotetradecanoylglycerol <=> 24 CMP + 24 proton + Isotetradecanoyllipoteichoic acid (n=24), linked, unsubstituted  (cytosol)
   Genes: KQG_RS0116380

47. Isotetradecanoyl-lipoteichoic acid synthesis n=24 linked glucose substituted
   Isotetradecanoyllipoteichoic acid (n=24), linked, unsubstituted + 24 UDPglucose <=> 24 proton + Isotetradecanoyllipoteichoic acid (n=24), linked, glucose substituted + 24 UDP  (cytosol)
   Genes: KQG_RS0108935

48. Isotetradecanoyl-lipoteichoic acid synthesis n=24 unlinked D-alanine substituted
   24 D-alanine + 24 ATP + Isotetradecanoyllipoteichoic acid (n=24), linked, unsubstituted => 24 AMP + 24 Water + Isotetradecanoyllipoteichoic acid (n=24), linked, D-alanine substituted + 24 Diphosphate  (cytosol)
   Genes: KQG_RS0114455

49. isotetradecanoyl-lipoteichoic acid synthesis (n=24), linked, N-acetylglucosamine substituted, EC 2.7.8.-
   Isotetradecanoyllipoteichoic acid (n=24), linked, unsubstituted + 24 UDP-N-acetyl-alpha-D-glucosamine(2-) <=> 24 proton + Isotetradecanoyllipoteichoic acid (n=24), linked, N-acetyl-D-glucosamine + 24 UDP  (cytosol)
   Genes: KQG_RS0106205

50. isopentadecanoyl-lipoteichoic acid synthesis (n=24), linked, unsubstituted, EC 2.7.8.12
   24 CDPglycerol + Diglucosyl-1,2 diisopentadecanoylglycerol <=> 24 CMP + 24 proton + Isopentadecanoyllipoteichoic acid (n=24), linked, unsubstituted  (cytosol)
   Genes: KQG_RS0116380

51. Isopentadecanoyl-lipoteichoic acid synthesis n=24 linked glucose substituted
   Isopentadecanoyllipoteichoic acid (n=24), linked, unsubstituted + 24 UDPglucose <=> 24 proton + Isopentadecanoyllipoteichoic acid (n=24), linked, glucose substituted + 24 UDP  (cytosol)
   Genes: KQG_RS0108935

52. Isopentadecanoyl-lipoteichoic acid synthesis n=24 unlinked D-alanine substituted
   24 D-alanine + 24 ATP + Isopentadecanoyllipoteichoic acid (n=24), linked, unsubstituted => 24 AMP + 24 Water + Isopentadecanoyllipoteichoic acid (n=24), linked, D-alanine substituted + 24 Diphosphate  (cytosol)
   Genes: KQG_RS0114455

53. isopentadecanoyl-lipoteichoic acid synthesis (n=24), linked, N-acetylglucosamine substituted, EC 2.7.8.-
   Isopentadecanoyllipoteichoic acid (n=24), linked, unsubstituted + 24 UDP-N-acetyl-alpha-D-glucosamine(2-) <=> 24 proton + Isopentadecanoyllipoteichoic acid (n=24), linked, N-acetyl-D-glucosamine + 24 UDP  (cytosol)
   Genes: KQG_RS0106205

54. isohexadecanoyl-lipoteichoic acid synthesis (n=24), linked, unsubstituted, EC 2.7.8.12
   24 CDPglycerol + Diglucosyl-1,2 diisohexadecanoylglycerol <=> 24 CMP + 24 proton + Isohexadecanoyllipoteichoic acid (n=24), linked, unsubstituted  (cytosol)
   Genes: KQG_RS0116380

55. Isohexadecanoyl-lipoteichoic acid synthesis n=24 linked glucose substituted
   Isohexadecanoyllipoteichoic acid (n=24), linked, unsubstituted + 24 UDPglucose <=> 24 proton + Isohexadecanoyllipoteichoic acid (n=24), linked, glucose substituted + 24 UDP  (cytosol)
   Genes: KQG_RS0108935

56. Isohexadecanoyl-lipoteichoic acid synthesis n=24 unlinked D-alanine substituted
   24 D-alanine + 24 ATP + Isohexadecanoyllipoteichoic acid (n=24), linked, unsubstituted => 24 AMP + 24 Water + Isohexadecanoyllipoteichoic acid (n=24), linked, D-alanine substituted + 24 Diphosphate  (cytosol)
   Genes: KQG_RS0114455

57. isohexadecanoyl-lipoteichoic acid synthesis (n=24), linked, N-acetylglucosamine substituted, EC 2.7.8.-
   Isohexadecanoyllipoteichoic acid (n=24), linked, unsubstituted + 24 UDP-N-acetyl-alpha-D-glucosamine(2-) <=> 24 proton + Isohexadecanoyllipoteichoic acid (n=24), linked, N-acetyl-D-glucosamine + 24 UDP  (cytosol)
   Genes: KQG_RS0106205

58. isoheptadecanoyl-lipoteichoic acid synthesis (n=24), linked, unsubstituted, EC 2.7.8.12
   24 CDPglycerol + Diglucosyl-1,2 diisoheptadecanoylglycerol <=> 24 CMP + 24 proton + Isoheptadecanoyllipoteichoic acid (n=24), linked, unsubstituted  (cytosol)
   Genes: KQG_RS0116380

59. Isoheptadecanoyl-lipoteichoic acid synthesis n=24 linked glucose substituted
   Isoheptadecanoyllipoteichoic acid (n=24), linked, unsubstituted + 24 UDPglucose <=> 24 proton + Isoheptadecanoyllipoteichoic acid (n=24), linked, glucose substituted + 24 UDP  (cytosol)
   Genes: KQG_RS0108935

60. Isoheptadecanoyl-lipoteichoic acid synthesis n=24 unlinked D-alanine substituted
   24 D-alanine + 24 ATP + Isoheptadecanoyllipoteichoic acid (n=24), linked, unsubstituted => 24 AMP + 24 Water + Isoheptadecanoyllipoteichoic acid (n=24), linked, D-alanine substituted + 24 Diphosphate  (cytosol)
   Genes: KQG_RS0114455

61. isoheptadecanoyl-lipoteichoic acid synthesis (n=24), linked, N-acetylglucosamine substituted, EC 2.7.8.-
   Isoheptadecanoyllipoteichoic acid (n=24), linked, unsubstituted + 24 UDP-N-acetyl-alpha-D-glucosamine(2-) <=> 24 proton + Isoheptadecanoyllipoteichoic acid (n=24), linked, N-acetyl-D-glucosamine + 24 UDP  (cytosol)
   Genes: KQG_RS0106205

62. UDP-N-acetylenolpyruvoylglucosamine reductase, EC 1.1.1.158
   proton + Nicotinamide adenine dinucleotide phosphate - reduced + UDP-N-acetyl-3-O-(1-carboxyvinyl)-D-glucosamine => Nicotinamide adenine dinucleotide phosphate + UDP-N-acetylmuramate  (cytosol)
   Genes: KQG_RS0112845

63. UDP-N-acetylmuramoyl-L-alanine synthetase, EC 6.3.2.8
   L-alanine + ATP + UDP-N-acetylmuramate => ADP + proton + hydrogenphosphate + UDP-N-acetylmuramoyl-L-alanine  (cytosol)
   Genes: KQG_RS0112980

64. UDP-N-acetylmuramoyl-L-alanyl-D-glutamate synthetase, EC 6.3.2.9
   ATP + D-Glutamate + UDP-N-acetylmuramoyl-L-alanine => ADP + proton + hydrogenphosphate + UDP-N-acetylmuramoyl-L-alanyl-D-glutamate  (cytosol)
   Genes: KQG_RS0112375

65. UDP-N-acetylmuramoyl-L-alanyl-D-glutamyl-meso-2,6-diaminopimelate synthetase, EC 6.3.2.13
   meso-2,6-Diaminoheptanedioate + ATP + UDP-N-acetylmuramoyl-L-alanyl-D-glutamate => ADP + proton + hydrogenphosphate + UDP-N-acetylmuramoyl-L-alanyl-D-gamma-glutamyl-meso-2,6-diaminopimelate  (cytosol)
   Genes: KQG_RS0112365 or KQG_RS0101555

66. UDP-N-acetylmuramoyl-L-alanyl-D-glutamyl-meso-2,6-diaminopimeloyl-D-alanyl-D-alanine synthetase, EC 6.3.2.15
   D-Alanyl-D-alanine + ATP + UDP-N-acetylmuramoyl-L-alanyl-D-gamma-glutamyl-meso-2,6-diaminopimelate => ADP + proton + hydrogenphosphate + UDP-N-acetylmuramoyl-L-alanyl-D-glutamyl-meso-2,6-diaminopimeloyl-D-alanyl-D-alanine  (cytosol)

67. Undecaprenyl diphosphate synthase, EC 2.5.1.31
   Farnesyl diphosphate + 8 Isopentenyl diphosphate => 8 Diphosphate + Undecaprenyl diphosphate  (cytosol)
   Genes: KQG_RS0111285

68. URFGTT, EC 2.1.1.-
   2-Octaprenyl-6-methoxy-1,4-benzoquinone + S-Adenosyl-L-methionine => 2-Octaprenyl-3-methyl-6-methoxy-1,4-benzoquinone + S-Adenosyl-L-homocysteine + proton  (cytosol)
   Genes: KQG_RS0111075

Genes: KQG_RS0106205, KQG_RS0114445, KQG_RS0114450, KQG_RS0114440, KQG_RS0114455, KQG_RS0116380, KQG_RS0114210, KQG_RS0114215, KQG_RS0114285, KQG_RS0112110, KQG_RS0101385, KQG_RS0110725, KQG_RS0100340, KQG_RS0112370, KQG_RS0105255, KQG_RS0107070, KQG_RS18195, KQG_RS0100925, KQG_RS0106395, KQG_RS0108935, KQG_RS0106115, KQG_RS0110335, KQG_RS0110345, KQG_RS0112365, KQG_RS0101555, KQG_RS0112380, KQG_RS0112375, KQG_RS0112980, KQG_RS0112845, KQG_RS0111610, KQG_RS0111285, KQG_RS0111075

Subsystem: Cell wall biosynthesis